Methane metabolism - Spiroplasma gladiatoris
KEGG pathway sgq00680
Organism: Spiroplasma gladiatoris (Prokaryotes > Bacteria > Mycoplasmatota > Spiroplasma)
Projected from a reference pathway through KEGG orthologs, so not all of it need apply to this organism.
Only part of this genome's gene assignments is listed here.
Class: Metabolism > Energy metabolism

Reactions
* Glycine => L-Serine. 5,10-Methylenetetrahydrofolate + Glycine + H2O <=> Tetrahydrofolate + L-Serine (R00945, EC 2.1.2.1). Catalysed by glycine hydroxymethyltransferase: glyA (SGLAD_v1c05920).
* 2-Phospho-D-glycerate <=> Phosphoenolpyruvate. 2-Phospho-D-glycerate <=> Phosphoenolpyruvate + H2O (R00658, EC 4.2.1.11). Catalysed by enolase 1/2/3: eno (SGLAD_v1c02190).
* Acetate <=> Acetyl phosphate. ATP + Acetate <=> ADP + Acetyl phosphate (R00315, EC 2.7.2.1). Catalysed by acetate kinase: ackA (SGLAD_v1c08920).
* Acetyl phosphate <=> Acetyl-CoA. Acetyl-CoA + Orthophosphate <=> CoA + Acetyl phosphate (R00230, EC 2.3.1.8). Catalysed by phosphate acetyltransferase: pta (SGLAD_v1c08930).
* D-Fructose 1,6-bisphosphate => D-Fructose 6-phosphate. D-Fructose 1,6-bisphosphate + H2O <=> D-Fructose 6-phosphate + Orthophosphate (R00762, EC 3.1.3.11). Catalysed by fructose-1,6-bisphosphatase II: glpX (SGLAD_v1c02950).
* D-Fructose 6-phosphate => D-Fructose 1,6-bisphosphate. ATP + D-Fructose 6-phosphate <=> ADP + D-Fructose 1,6-bisphosphate (R00756, EC 2.7.1.11). Catalysed by 6-phosphofructokinase 1: pfkA (SGLAD_v1c02230).
* L-Serine => 5,10-Methylenetetrahydromethanopterin. L-Serine + 5,6,7,8-Tetrahydromethanopterin <=> 5,10-Methylenetetrahydromethanopterin + Glycine + H2O (R09099, EC 2.1.2.1). Catalysed by glycine hydroxymethyltransferase: glyA.
* 2-Phospho-D-glycerate <=> 3-Phospho-D-glycerate (R01518, EC 5.4.2.12). Catalysed by 2,3-bisphosphoglycerate-independent phosphoglycerate mutase: gpmI (SGLAD_v1c01960).
